Organism: Solanum tuberosum
Source: MapMan bin assignment (Mercator4 v7, UniTato)

Genes assigned to this bin (5):
Soltu.DM.08G015300, Soltu.DM.03G030690, Soltu.DM.08G015290, Soltu.DM.06G023780, Soltu.DM.12G028870

MapMan bin: 5 > 2 > 11 > 2 > 4 > 1
Identifier: 5.2.11.2.4.1
Parent bin: Lipid metabolism > glycerolipid metabolism > glycerolipid degradation > phospholipase activities > phospholipase D activities
